One subsystem of EMBL GEMs Moraxella nonliquefaciens CCUG 348, a genome-scale metabolic model of Moraxella nonliquefaciens CCUG 348: 23 reactions and 16 genes.
The model file names no subsystems; reactions are grouped by the subsystem or pathway that their identifiers have in BiGG, VMH, KEGG or MetaCyc, so a group may be only a fragment of its pathway.

1. L-alanyl-gamma-L-glutamate peptidase, EC 3.4.13.18
   L-alanine-L-glutamate + H2O → L-Alanine + L-Glutamate  (cytosol)
   Genes: WP_067007349.1

2. Murein D,D-endopeptidase (murein5px4p) (periplasm)
   H2O + Two disacharide linked murein units, pentapeptide crosslinked tetrapeptide (A2pm->D-ala) (middle of chain) → Two linked disacharide pentapeptide and tetrapeptide murein units (uncrosslinked, middle of chain)  (periplasm)
   Genes: I6G26_RS03990

3. Murein D,D-endopeptidase (murein4px4px4p) (periplasm)
   H2O + Three disacharide linked murein units (tetrapeptide crosslinked tetrapeptide (A2pm->D-ala) & tetrapeptide corsslinked tetrapeptide (A2pm->D-ala)) (middle of chain) → Three disacharide linked murein units (tetrapeptide crosslinked tetrapeptide (A2pm->D-ala), one uncrosslinked tetrapaptide) (middle of chain)  (periplasm)
   Genes: I6G26_RS03990

4. Murein lytic transglycosylase (murein4px4p4p) (periplasm)
   Three disacharide linked murein units (tetrapeptide crosslinked tetrapeptide (A2pm->D-ala), one uncrosslinked tetrapaptide) (middle of chain) → N-Acetyl-D-glucosamine(anhydrous)N-Acetylmuramyl-tetrapeptide + Two disacharide linked murein units, tetrapeptide corsslinked tetrapeptide (A2pm->D-ala) (middle of chain)  (periplasm)
   Genes: I6G26_RS09100 or I6G26_RS09930 or I6G26_RS11575 or WP_067009804.1 or I6G26_RS07805

5. GlcNAc-anhMurNAc tetrapeptide transport in via proton symport (periplasm)
   N-Acetyl-D-glucosamine(anhydrous)N-Acetylmuramyl-tetrapeptide [periplasm] + H+ [periplasm] → N-Acetyl-D-glucosamine(anhydrous)N-Acetylmuramyl-tetrapeptide [cytosol] + H+ [cytosol]
   Genes: WP_082995505.1

6. N-Acetyl-D-glucosamine(anhydrous)N-Acetylmuramyl-tetrapeptide amidase
   N-Acetyl-D-glucosamine(anhydrous)N-Acetylmuramyl-tetrapeptide + H2O → L-alanine-D-glutamate-meso-2,6-diaminoheptanedioate-D-alanine + N-Acetyl-D-glucosamine(anhydrous)N-Acetylmuramic acid  (cytosol)
   Genes: ampD

7. UDP-N-acetylmuramate:L-alanyl-gamma-D-glutamyl-meso-diaminopimelate-D-alanine ligase
   L-alanine-D-glutamate-meso-2,6-diaminoheptanedioate-D-alanine + ATP + UDP-N-acetylmuramate → ADP + H+ + Phosphate + UDP-N-acetylmuramoyl-L-alanyl-D-gamma-glutamyl-meso-2,6-diaminopimelate-D-alanine  (cytosol)
   Genes: mpl

8. UDP-N-acetylmuramoyl-L-alanyl-D-gamma-glutamyl-meso-2,6-diaminopimelate-D-alanine L,D-carboxypeptidase
   H2O + UDP-N-acetylmuramoyl-L-alanyl-D-gamma-glutamyl-meso-2,6-diaminopimelate-D-alanine → D-Alanine + UDP-N-acetylmuramoyl-L-alanyl-D-gamma-glutamyl-meso-2,6-diaminopimelate  (cytosol)

9. N-Acetyl-D-glucosamine(anhydrous)N-Acetylmuramyl beta -1,4-N-acetylglucosaminidase
   N-Acetyl-D-glucosamine(anhydrous)N-Acetylmuramic acid + H2O → N-Acetyl-D-glucosamine + 1,6-anhydrous-N-Acetylmuramate  (cytosol)
   Genes: nagZ

10. N-acetylglucosamine kinase, EC 2.7.1.59
   N-Acetyl-D-glucosamine + ATP → N-Acetyl-D-glucosamine 6-phosphate + ADP + H+  (cytosol)

11. 1,6-anhydrous-N-Acetylmuramate kinase
   1,6-anhydrous-N-Acetylmuramate + ATP + H2O → N-acetylmuramate 6-phosphate + ADP + H+  (cytosol)
   Genes: I6G26_RS02955

12. N-Acetyl-D-glucosamine(anhydrous)N-Acetylmuramyl-tetrapeptide beta -1,4-N-acetylglucosaminidase
   N-Acetyl-D-glucosamine(anhydrous)N-Acetylmuramyl-tetrapeptide + H2O → N-Acetyl-D-glucosamine + 1,6-anhydrous-N-Acetylmuramyl-tetrapeptide  (cytosol)
   Genes: nagZ

13. Anhydrous-N-Acetylmuramyl-tetrapeptide amidase
   1,6-anhydrous-N-Acetylmuramyl-tetrapeptide + H2O → L-alanine-D-glutamate-meso-2,6-diaminoheptanedioate-D-alanine + 1,6-anhydrous-N-Acetylmuramate  (cytosol)
   Genes: ampD

14. Murein D,D-endopeptidase (murein4px4p) (periplasm)
   H2O + Two disacharide linked murein units, tetrapeptide corsslinked tetrapeptide (A2pm->D-ala) (middle of chain) → Two linked disacharide tetrapeptide murein units (uncrosslinked, middle of chain)  (periplasm)
   Genes: I6G26_RS03990

15. Murein lytic transglycosylase (murein4p4p) (periplasm)
   Two linked disacharide tetrapeptide murein units (uncrosslinked, middle of chain) → 2 N-Acetyl-D-glucosamine(anhydrous)N-Acetylmuramyl-tetrapeptide  (periplasm)
   Genes: I6G26_RS09100 or I6G26_RS09930 or I6G26_RS11575 or WP_067009804.1 or I6G26_RS07805

16. Murein L,D-endopeptidase (murein5px3p) (periplasm)
   H2O + Two disacharide linked murein units, pentapeptide corsslinked tripeptide (A2pm->A2pm) (middle of chain) → Two linked disacharide pentapeptide and tripeptide murein units (uncrosslinked, middle of chain)  (periplasm)
   Genes: sppA or I6G26_RS08085 or WP_082995376.1 or WP_082995462.1

17. Murein lytic transglycosylase (murein4p3p) (periplasm)
   Two linked disacharide tetrapeptide and tripeptide murein units (uncrosslinked, middle of chain) → N-Acetyl-D-glucosamine(anhydrous)N-Acetylmuramyl-tripeptide + N-Acetyl-D-glucosamine(anhydrous)N-Acetylmuramyl-tetrapeptide  (periplasm)
   Genes: I6G26_RS09100 or I6G26_RS09930 or I6G26_RS11575 or WP_067009804.1 or I6G26_RS07805

18. GlcNAc-anhMurNAc tripeptide transport in via proton symport (periplasm)
   N-Acetyl-D-glucosamine(anhydrous)N-Acetylmuramyl-tripeptide [periplasm] + H+ [periplasm] → N-Acetyl-D-glucosamine(anhydrous)N-Acetylmuramyl-tripeptide [cytosol] + H+ [cytosol]
   Genes: WP_082995505.1

19. N-Acetyl-D-glucosamine(anhydrous)N-Acetylmuramyl-tripeptide amidase
   N-Acetyl-D-glucosamine(anhydrous)N-Acetylmuramyl-tripeptide + H2O → L-alanine-D-glutamate-meso-2,6-diaminoheptanedioate + N-Acetyl-D-glucosamine(anhydrous)N-Acetylmuramic acid  (cytosol)
   Genes: ampD

20. UDP-N-acetylmuramate:L-alanyl-gamma-D-glutamyl-meso-diaminopimelate ligase
   L-alanine-D-glutamate-meso-2,6-diaminoheptanedioate + ATP + UDP-N-acetylmuramate → ADP + H+ + Phosphate + UDP-N-acetylmuramoyl-L-alanyl-D-gamma-glutamyl-meso-2,6-diaminopimelate  (cytosol)
   Genes: mpl

21. N-Acetyl-D-glucosamine(anhydrous)N-Acetylmuramyl-tripeptide beta -1,4-N-acetylglucosaminidase
   N-Acetyl-D-glucosamine(anhydrous)N-Acetylmuramyl-tripeptide + H2O → N-Acetyl-D-glucosamine + 1,6-anhydrous-N-Acetylmuramyl-tripeptide  (cytosol)
   Genes: nagZ

22. Anhydrous-N-Acetylmuramyl-tripeptide amidase
   1,6-anhydrous-N-Acetylmuramyl-tripeptide + H2O → L-alanine-D-glutamate-meso-2,6-diaminoheptanedioate + 1,6-anhydrous-N-Acetylmuramate  (cytosol)
   Genes: ampD

23. Murein lytic transglycosylase (murein3p3p) (periplasm)
   Two linked disacharide tripeptide murein units (uncrosslinked, middle of chain) → 2 N-Acetyl-D-glucosamine(anhydrous)N-Acetylmuramyl-tripeptide  (periplasm)
   Genes: I6G26_RS09100 or I6G26_RS09930 or I6G26_RS11575 or WP_067009804.1 or I6G26_RS07805

Subsystem: Murein Recycling